Organism: Oryza sativa ssp. japonica
Source: MapMan bin assignment (PLAZA 5.0)

Subgroup 1 (1):
LOC4333883

Subgroup 2 (9):
LOC4326274, LOC4329058, LOC4337337, LOC4339785, LOC4340766, LOC4340951, LOC4345898, LOC4347357, LOC9266535

MapMan bin: Multi-process regulation > phosphatidylinositol and inositol phosphate system > biosynthesis > phosphatidylinositol kinase activities > phosphatidylinositol 4-kinase activities
Identifier: 27.5.1.4.2
Parent bin: Multi-process regulation > phosphatidylinositol and inositol phosphate system > biosynthesis > phosphatidylinositol kinase activities
Child terms with annotated genes: Multi-process regulation > phosphatidylinositol and inositol phosphate system > biosynthesis > phosphatidylinositol kinase activities > phosphatidylinositol 4-kinase activities > phosphatidylinositol 4-kinase (PI4K-alpha) (1); Multi-process regulation > phosphatidylinositol and inositol phosphate system > biosynthesis > phosphatidylinositol kinase activities > phosphatidylinositol 4-kinase activities > phosphatidylinositol 4-kinase (PI4K-gamma) (9)
